Organism: Rattus norvegicus (translated from human by orthology)
Evidence: text mining, prediction, high-throughput screens or automatic expansion of pathway diagrams; not curated as such by hand

Text-mined or predicted regulation:
- Transcription factors without a cited paper, each regulates transcription of [this gene product]: A0A8I5ZMQ8, E2f4, Ets1, Hnf4a, Mitf, Tal1, Tfap2c [PAZAR, DoRothEA confidence D]; A6KIC0, Hoxb7, Nfyb, Tgif2 [ReMap, DoRothEA confidence D]

Target: Mms19
Identifier: M0R6T4